One subsystem of Mesotoga_infera (FreilichLab/Supplementary_methanogenesis), a genome-scale metabolic model of Mesotoga infera: 11 reactions and 8 genes.
The model file names no subsystems; reactions are grouped by the subsystem or pathway that their identifiers have in BiGG, VMH, KEGG or MetaCyc, so a group may be only a fragment of its pathway.

reaction | equation | compartment | EC | gene rule | PMID
pyruvate pyruvate acetaldehydetransferase decarboxylating | H+ + 2 Pyruvate => ALCTT + CO2 | cytosol_0 | 2.2.1.6 | - | -
2,3-Dihydroxy-3-methylbutanoate:NADP+ oxidoreductase (isomerizing) | ALCTT + H+ + NADPH => NADP + 2,3-Dihydroxy-isovalerate | cytosol_0 | 1.1.1.86 | - | -
2,3-Dihydroxy-3-methylbutanoate hydro-lyase | 2,3-Dihydroxy-isovalerate => 3-Methyl-2-oxobutanoate + H2O | cytosol_0 | 4.2.1.9 | - | -
5 10 Methylenetetrahydrofolate 3 methyl 2 oxobutanoate hydroxymethyltransferase | 3-Methyl-2-oxobutanoate + 5-10-Methylenetetrahydrofolate + H2O <=> Tetrahydrofolate + 2-Dehydropantoate | cytosol_0 | 2.1.2.11 | fig_6666666_929605_peg_610 or fig_6666666_929605_peg_555 or fig_6666666_929605_peg_1766 | -
Pantoate NADP plus 2 oxidoreductase | H+ + 2-Dehydropantoate + NADPH => NADP + Pantoate | cytosol_0 | 1.1.1.169 | - | -
CoA:apo-[acyl-carrier-protein] pantetheinephosphotransferase | CoA + apo-ACP <=> ACP + Adenosine 3-5-bisphosphate | cytosol_0 | 2.7.8.-, 2.7.8.7 | fig_6666666_929605_peg_2164 | -
ATP:pantothenate 4'-phosphotransferase | PAN + ATP <=> ADP + 4-phosphopantothenate | cytosol_0 | 2.7.1.33 | fig_6666666_929605_peg_2071 | -
4 Phosphopantothenate L cysteine ligase | L-Cysteine + CTP + 4-phosphopantothenate => CMP + (R)-4'-Phosphopantothenoyl-L-cysteine + PPi | cytosol_0 | 6.3.2.5 | - | -
N-[(R)-4'-Phosphopantothenoyl]-L-cysteine carboxy-lyase | H+ + (R)-4'-Phosphopantothenoyl-L-cysteine => Phosphopantetheine + CO2 | cytosol_0 | 4.1.1.36 | fig_6666666_929605_peg_2459 | -
ATP:pantetheine-4'-phosphate adenylyltransferase | Phosphopantetheine + ATP <=> Dephospho-CoA + PPi | cytosol_0 | 2.7.7.3 | fig_6666666_929605_peg_1906 | -
ATP:dephospho-CoA 3'-phosphotransferase | Dephospho-CoA + ATP => ADP + CoA | cytosol_0 | 2.7.1.24 | fig_6666666_929605_peg_2167 | -

Subsystem: Pantothenate and CoA biosynthesis